# Toluene degradation - Diaphorobacter sp. HDW4A
KEGG pathway dih00623
Organism: Diaphorobacter sp. HDW4A (Prokaryotes > Bacteria > Betaproteobacteria > Diaphorobacter)
Projected from a reference pathway through KEGG orthologs, so not all of it need apply to this organism.
Class: Metabolism > Xenobiotics biodegradation and metabolism

Reactions
* Toluene => Benzyl alcohol. Benzyl alcohol + 2 Oxidized ferredoxin + H2O <=> Toluene + Oxygen + 2 Reduced ferredoxin + 2 H+ (R02550, EC 1.14.15.26, 1.14.13.-). Catalysed by toluene monooxygenase electron transfer component: G7047_13310.
* Benzaldehyde => Benzoate. Benzaldehyde + NAD+ + H2O <=> Benzoate + NADH + H+ (R01419, EC 1.2.1.28). Catalysed by benzaldehyde dehydrogenase (NAD): G7047_21875.
* Toluene => o-Cresol. Toluene + Oxygen + NADH + H+ <=> o-Cresol + NAD+ + H2O (R03560, EC 1.14.13.243). Catalysed by phenol/toluene 2-monooxygenase (NADH) P3/A3: G7047_01715; phenol/toluene 2-monooxygenase (NADH) P1/A1: G7047_01725; phenol/toluene 2-monooxygenase (NADH) P2/A2: G7047_01720; phenol/toluene 2-monooxygenase (NADH) P4/A4: G7047_01710; phenol/toluene 2-monooxygenase (NADH) P5/A5: G7047_01705; phenol/toluene 2-monooxygenase (NADH) P0/A0: G7047_01730.
* o-Cresol => 2,3-Dihydroxytoluene. o-Cresol + Oxygen + NADH + H+ <=> 2,3-Dihydroxytoluene + NAD+ + H2O (R03608, EC 1.14.13.243). Catalysed by phenol/toluene 2-monooxygenase (NADH) P3/A3: G7047_01715; phenol/toluene 2-monooxygenase (NADH) P1/A1: G7047_01725; phenol/toluene 2-monooxygenase (NADH) P2/A2: G7047_01720; phenol/toluene 2-monooxygenase (NADH) P4/A4: G7047_01710; phenol/toluene 2-monooxygenase (NADH) P5/A5: G7047_01705; phenol/toluene 2-monooxygenase (NADH) P0/A0: G7047_01730.
* Toluene => 3-Cresol. Toluene + Oxygen + NADPH + H+ <=> 3-Cresol + NADP+ + H2O (R03562, EC 1.14.13.-). Catalysed by toluene monooxygenase electron transfer component: G7047_13310.
* 3-Hydroxybenzaldehyde => 3-Hydroxybenzoate. 3-Hydroxybenzaldehyde + NAD+ + H2O <=> 3-Hydroxybenzoate + NADH + H+ (R07667, EC 1.2.1.28). Catalysed by benzaldehyde dehydrogenase (NAD): G7047_21875.
* Toluene => 4-Cresol. Toluene + NADH + H+ + Oxygen <=> 4-Cresol + NAD+ + H2O (R05666, EC 1.14.13.236). Catalysed by toluene monooxygenase electron transfer component: G7047_13310.
* 4-Hydroxybenzaldehyde => 4-Hydroxybenzoate. 4-Hydroxybenzaldehyde + NAD+ + H2O <=> 4-Hydroxybenzoate + NADH + H+ (R01293, EC 1.2.1.28). Catalysed by benzaldehyde dehydrogenase (NAD): G7047_21875.
* 4-Methylcatechol => 3-Methyl-cis,cis-hexadienedioate. 4-Methylcatechol + Oxygen <=> 3-Methyl-cis,cis-hexadienedioate (R05299, EC 1.13.11.1). Catalysed by catechol 1,2-dioxygenase: catA (G7047_13375), catA (G7047_12840).
* 3-Methyl-cis,cis-hexadienedioate => 4-Methylmuconolactone. 4-Methylmuconolactone <=> 3-Methyl-cis,cis-hexadienedioate (R05300, EC 5.5.1.1). Catalysed by muconate cycloisomerase: G7047_24370, G7047_12845.
* 3-Methyl-cis,cis-hexadienedioate <=> 3-Methylmuconolactone (R09229, EC 5.5.1.1). Catalysed by muconate cycloisomerase: G7047_24370, G7047_12845.
* 3-Chloro-2-methyldienelactone => 3-Chloro-2-methylmaleylacetate. 3-Chloro-2-methyldienelactone + H2O <=> 3-Chloro-2-methylmaleylacetate (R09220, EC 3.1.1.45). Catalysed by carboxymethylenebutenolidase: G7047_21535, G7047_00970.
* 2-Chloro-5-methyl-cis-dienelactone => 2-Chloro-5-methylmaleylacetate. 2-Chloro-5-methyl-cis-dienelactone + H2O <=> 2-Chloro-5-methylmaleylacetate (R09222, EC 3.1.1.45). Catalysed by carboxymethylenebutenolidase: G7047_21535, G7047_00970.
* 2-Chloro-5-methylmaleylacetate => 5-Methylmaleylacetate. 2-Chloro-5-methylmaleylacetate + NADH + H+ <=> 5-Methylmaleylacetate + NAD+ + Hydrochloric acid (R09223, EC 1.3.1.32). Catalysed by maleylacetate reductase: G7047_13085, G7047_09835.
* 5-Methylmaleylacetate => 2-Methyl-3-oxoadipate. 5-Methylmaleylacetate + NADH + H+ <=> 2-Methyl-3-oxoadipate + NAD+ (R09224, EC 1.3.1.32). Catalysed by maleylacetate reductase: G7047_13085, G7047_09835.
